AMP biosynthesis via salvage pathway in Ictidomys tridecemlineatus

Class: Purine metabolism. Proteins placed by automatic annotation (unreviewed entries).

Sub-pathway: AMP from adenine
Step 1 of 1: adenine phosphoribosyltransferase (EC 2.4.2.7). Genes: Aprt (I3MG80)
  AMP + diphosphate = 5-phospho-alpha-D-ribose 1-diphosphate + adenine [RHEA:16609]

Sub-pathway: AMP from adenosine
Step 1 of 1: adenosine kinase (EC 2.7.1.20). Genes: Adk (I3MI35)
  adenosine + ATP = AMP + ADP + H(+) [RHEA:20824]
